L-methionine biosynthesis via de novo pathway in Candidatus Jettenia caeni

Class: Amino-acid biosynthesis. Proteins placed by automatic annotation (unreviewed entries).

Sub-pathway: L-homoserine from L-aspartate
Step 1 of 3: aspartate kinase (EC 2.7.2.4). Genes: KSU1_C1278 (I3IMC9)
  L-aspartate + ATP = 4-phospho-L-aspartate + ADP [RHEA:23776]
Step 2 of 3: aspartate-semialdehyde dehydrogenase (EC 1.2.1.11). Genes: asd (KSU1_C0305, I3IJK6)
  L-aspartate 4-semialdehyde + phosphate + NADP(+) = 4-phospho-L-aspartate + NADPH + H(+) [RHEA:24284]
Step 3 of 3: homoserine dehydrogenase (EC 1.1.1.3). Genes: KSU1_B0235 (I3IH97)
  L-homoserine + NADP(+) = L-aspartate 4-semialdehyde + NADPH + H(+) [RHEA:15761]
